Organism: Streptomyces collinus Tu 365. Proteins placed by automatic annotation (unreviewed entries).

Member: diacylglycerol O-acyltransferase (EC 2.3.1.20). Genes: B446_31770 (S5V0P4)
  an acyl-CoA + a 1,2-diacyl-sn-glycerol = a triacyl-sn-glycerol + CoA [RHEA:10868]

Pathway: triacylglycerol biosynthesis (glycerolipid metabolism) in Streptomyces collinus Tu 365.
